Urea cycle in Hwanghaeella grinnelliae

Class: Nitrogen metabolism. Proteins placed by automatic annotation (unreviewed entries).

Sub-pathway: L-ornithine and urea from L-arginine
Step 1 of 1: arginase (EC 3.5.3.1). Genes: rocF (EOI86_10530, A0A437QZA8)
  L-arginine + H2O = urea + L-ornithine [RHEA:20569]
